Organism: Helicobacter saguini. Proteins placed by automatic annotation (unreviewed entries).

Other members. Genes: efp (LS64_004410, A0A347VPF0)

Pathway: polypeptide chain elongation (protein biosynthesis) in Helicobacter saguini.
